Organism: Halobacillus salinus. Proteins placed by automatic annotation (unreviewed entries).

Member: glycine hydroxymethyltransferase (EC 2.1.2.1). Genes: glyA (E4663_15790, A0A4Z0GY37)
  (6R)-5,10-methylene-5,6,7,8-tetrahydrofolate + glycine + H2O = (6S)-5,6,7,8-tetrahydrofolate + L-serine [RHEA:15481]
Member: formate--tetrahydrofolate ligase (EC 6.3.4.3). Genes: fhs (E4663_06210, A0A4Z0H2G0)
  (6S)-5,6,7,8-tetrahydrofolate + formate + ATP = (6R)-10-formyltetrahydrofolate + ADP + phosphate [RHEA:20221]
Member: methenyltetrahydrofolate cyclohydrolase (EC 3.5.4.9); methylenetetrahydrofolate dehydrogenase (NADP(+)) (EC 1.5.1.5). Genes: folD (E4663_04955, A0A4Z0H3D4)
  (6R)-5,10-methenyltetrahydrofolate + H2O = (6R)-10-formyltetrahydrofolate + H(+) [RHEA:23700]
  (6R)-5,10-methylene-5,6,7,8-tetrahydrofolate + NADP(+) = (6R)-5,10-methenyltetrahydrofolate + NADPH [RHEA:22812]
Other members. Genes: E4663_15220 (A0A4Z0GZ15)

Pathway: tetrahydrofolate interconversion (one-carbon metabolism) in Halobacillus salinus.
